Gut microbiome atlas model msp_0883: Butanoate metabolism
Organism: [Clostridium] spiroforme (metagenomic species pangenome msp_0883)
13 reactions.
The model file names no subsystems; reactions are grouped by the subsystem or pathway that their identifiers have in BiGG, VMH, KEGG or MetaCyc, so a group may be only a fragment of its pathway.

- NAD + CoA + Butanal → NADH + H+ + Butyryl-CoA in the cytosol. butyraldehyde:NAD+ oxidoreductase (CoA-acetylating) (EC 1.2.1.10, 1.2.1.57), no gene assigned.
- Phosphate + H+ + Butyryl-CoA ⇌ CoA + Butanoylphosphate in the cytosol. Butanoyl-CoA:orthophosphate butanoyltransferase (EC 2.3.1.19), no gene assigned.
- Acetate + Butyryl-CoA → Acetyl-CoA + Butyrate in the cytosol. Butanoyl-CoA:acetate CoA-transferase (EC 2.8.3.8), no gene assigned.
- Acetyl-CoA + 4-Hydroxybutanoate ⇌ Acetate + 4-Hydroxybutyryl-CoA in the cytosol. acetyl-CoA: 4-hydroxybutanoate CoA transferase (EC 2.8.3.-), no gene assigned.
- 4-Hydroxybutyryl-CoA ⇌ H2O + 3-Butenoyl-CoA in the cytosol. 4-hydroxybutyryl-CoA dehydratase (EC 4.2.1.120), no gene assigned.
- 3-Butenoyl-CoA ⇌ Crotonyl-CoA in the cytosol. Vinylacetyl-CoA delta3-delta2-isomerase (EC 5.3.3.3), no gene assigned.
- NADH + H+ + 4-Oxobutanoate → NAD + 4-Hydroxybutanoate in the cytosol. 4-Hydroxybutanoate:NAD+ oxidoreductase (EC 1.1.1.61), no gene assigned.
- NADH + H+ + DTYL → NAD + ACTN in the cytosol. Acetoin:NAD+ oxidoreductase (EC 1.1.1.5, 1.1.1.4), no gene assigned.
- NADH + H+ + ACTN → NAD + (S,S)-2,3-Butanediol in the cytosol. (S,S)-Butane-2,3-diol:NAD+ oxidoreductase (EC 1.1.1.76), no gene assigned.
- NAD + BDOH ⇌ NADH + H+ + ACTN in the cytosol. (R,R)-Butane-2,3-diol:NAD+ oxidoreductase (EC 1.1.1.4), no gene assigned.
- NADH + H+ + Butanal → NAD + n-Butanol in the cytosol. rxn02527 (EC 1.1.1.-), no gene assigned.
- NADPH + H+ + Butanal ⇌ NADP + n-Butanol in the cytosol. rxn02528 (EC 1.1.1.-), no gene assigned.
- H2O + NAD + 3-Butyn-1-al → NADH + 2 H+ + 3-Butynoate in the cytosol. 3-Butyn-1-al:NAD+ oxidoreductase (EC 1.2.1.3), no gene assigned.